Organism: Aspergillus nomiae NRRL 13137. Proteins placed by automatic annotation (unreviewed entries).

Sub-pathway: (R)-mevalonate from acetyl-CoA
Step 3 of 3: hydroxymethylglutaryl-CoA reductase (NADPH) (EC 1.1.1.34). Genes: ANOM_004547 (A0A0L1J8A8), ANOM_001971 (A0A0L1JDE2)
  (R)-mevalonate + 2 NADP(+) + CoA = (3S)-3-hydroxy-3-methylglutaryl-CoA + 2 NADPH + 2 H(+) [RHEA:15989]

Pathway: (R)-mevalonate biosynthesis (metabolic intermediate biosynthesis) in Aspergillus nomiae NRRL 13137.
